Organism: Coffea canephora
Source: MapMan bin assignment (PLAZA 5.0)

Genes assigned to this bin (2):
- Cc10_g16020
- Cc10_g13970

MapMan bin: RNA processing > RNA surveillance > exosome complex > associated co-factor activities > Nuclear Exosome Targeting (NEXT) activation complex > component RBM7
Identifier: 16.4.1.2.3.2
Parent bin: RNA processing > RNA surveillance > exosome complex > associated co-factor activities > Nuclear Exosome Targeting (NEXT) activation complex
